AGORA2 Methanobrevibacter smithii ATCC 35061, a genome-scale metabolic model of Methanobrevibacter smithii ATCC 35061: subsystems with one or two reactions
Reactions are grouped by the subsystem they have in other AGORA2 strains.

Benzoate degradation
- 2-Hydroxymuconate <-> 4-Oxalocrotonate in the cytoplasm. 4-oxalocrotonate tautomerase (EC 5.3.2.6), encoded by peg.685.

Tropane, piperidine and pyridine alkaloid biosynthesis
- L-allysine -> Water + proton + 1-piperideine-6-carboxylate in the cytoplasm. 2-Aminoadipate 6-semialdehyde (EC 1.2.1.31, 1.4.1.18), spontaneous (no gene).

Glutathione metabolism
- L-cysteinylglycine + Water -> L-cysteine + Glycine in the cytoplasm. Alanyl Aminopeptidase (Cys-Gly) (EC 3.4.11.1, 3.4.11.2, 3.4.11.23, 3.4.13.-, 3.4.13.18), encoded by peg.1118 or peg.470.

Respiration
- ADP [cytoplasm] + 4 proton [extracellular] + hydrogenphosphate [cytoplasm] -> ATP [cytoplasm] + Water [cytoplasm] + 3 proton [cytoplasm]. ATP synthase (four protons for one ATP) (EC 3.6.3.14), no gene assigned.
- 4.5 proton [cytoplasm] + Nicotinamide adenine dinucleotide - reduced [cytoplasm] + Ubiquinone-8 [cytoplasm] -> 3.5 proton [extracellular] + Nicotinamide adenine dinucleotide [cytoplasm] + Ubiquinol-8 [cytoplasm]. NADH dehydrogenase (ubiquinone-8 & 3.5 protons) (EC 1.6.5.3), encoded by peg.1060.

Biotin metabolism
- Biotinyl-5-AMP + Diphosphate -> ATP + Biotin + proton in the cytoplasm. biotin-[acetyl-CoA-carboxylase] ligase, irreversible (EC 6.2.1.11, 6.3.4.9, 6.3.4.10, 6.3.4.11, 6.3.4.15), encoded by peg.762.
- Holocarboxylase (biotin covalent bound to Lys residue of apoC) + ATP + Bicarbonate <-> ADP + Carboxybiotin-carboxyl-carrier protein + proton + hydrogenphosphate in the cytoplasm. biotin-carboxyl-carrier-protein:carbon-dioxide ligase (ADP-forming) (EC 6.3.4.14), encoded by peg.762.

Nitrogen metabolism
- Carbamate + 2 proton <-> Carbon dioxide + Ammonium in the cytoplasm. carbamate hydro-lyase (EC 4.2.1.104), spontaneous (no gene).

Transport
- Methane [cytoplasm] <-> Methane [extracellular]. Methane diffusion, no gene assigned.
- Hydrogen [cytoplasm] + 2 proton [cytoplasm] + Methanophenazine [cytoplasm] -> Dihydromethanophenazine [cytoplasm] + 2 proton [extracellular]. Methanophenazine hydrogenase (EC 1.12.98.3), no gene assigned.

Glyoxylate and dicarboxylate metabolism
- Formate + Nicotinamide adenine dinucleotide -> Carbon dioxide + Nicotinamide adenine dinucleotide - reduced in the cytoplasm. Formate Dehydrogenase (EC 1.2.1.2), encoded by peg.1386 or peg.298.
- L-tartrate -> Water + Oxaloacetate in the cytoplasm. L(+)-tartrate dehydratase (EC 4.2.1.32), encoded by peg.765 or peg.925 or peg.560 or peg.446.

Nucleotide sugar metabolism
- dTTP + D-Glucose 1-phosphate + proton -> dTDP-glucose(2-) + Diphosphate in the cytoplasm. Glucose-1-Phosphate Thymidylyltransferase (EC 2.7.7.24), encoded by peg.1304.
- dTDP-glucose(2-) -> dTDP-4-dehydro-6-deoxy-alpha-D-glucose(2-) + Water in the cytoplasm. DTDPglucose 4, 6-Dehydratase (EC 4.2.1.46), encoded by peg.1306.

Galactose metabolism
- D-Glucose 1-phosphate + proton + UTP <-> Diphosphate + UDPglucose in the cytoplasm. UTP-Glucose-1-Phosphate Uridylyltransferase (EC 2.7.7.9), encoded by peg.1594.
- UDPglucose <-> UDP-D-galactose(2-) in the cytoplasm. UDPglucose 4-Epimerase (EC 5.1.3.2), encoded by peg.1691 or peg.330.

tRNA Charging
- L-Glutamyl-tRNA(Glu) + proton + Nicotinamide adenine dinucleotide phosphate - reduced -> L-Glutamate 1-semialdehyde + Nicotinamide adenine dinucleotide phosphate + tRNA (Glu) in the cytoplasm. glutamyl-tRNA reductase (EC 1.2.1.70), encoded by peg.964.
- ATP + L-glutamate + tRNA (Glu) -> AMP + L-Glutamyl-tRNA(Glu) + Diphosphate in the cytoplasm. Glutamyl-tRNA synthetase (EC 6.1.1.17), encoded by peg.1445.

Miscellaneous
- Carbon dioxide + Water <-> proton + Bicarbonate in the cytoplasm. Carboxylic Acid Dissociation (EC 4.2.1.1), no gene assigned.
- Hydrogen peroxide + methanol -> formaldehyde + 2 Water in the cytoplasm. Peroxidase (Multiple Substrates) (EC 1.11.1.21, 1.11.1.6, 1.11.1.7), no gene assigned.

Fructose and mannose metabolism
- GTP + proton + D-Mannose 1-phosphate -> GDP-alpha-D-mannose(2-) + Diphosphate in the cytoplasm. mannose-1-phosphate guanylyltransferase (EC 2.7.7.13), encoded by peg.652.
- D-Mannose 1-phosphate <-> D-Mannose 6-phosphate in the cytoplasm. Phosphomannomutase (EC 5.4.2.8), encoded by peg.653 or peg.645.

Inositol phosphate metabolism
- 1D-myo-inositol 1-phosphate(2-) <-> D-Glucose 6-phosphate in the cytoplasm. Myo-inositol-1-phosphate isomerase (EC 5.5.1.4), encoded by peg.936.
- Water + 1D-myo-inositol 1-phosphate(2-) -> myo-inositol + hydrogenphosphate in the cytoplasm. Myo-Inositol 1-Phosphatase (EC 3.1.3.25), no gene assigned.

Butanoate metabolism
- Acetoacetyl-CoA + proton + Nicotinamide adenine dinucleotide phosphate - reduced -> (S)-3-hydroxybutanoyl-CoA(4-) + Nicotinamide adenine dinucleotide phosphate in the cytoplasm. acetoacetyl-CoA reductase reversible, encoded by peg.962.

Oxidative phosphorylation
- Water + Diphosphate -> proton + 2 hydrogenphosphate in the cytoplasm. Inorganic Diphosphatase (EC 3.6.1.1), encoded by peg.202.
- Water + triphosphate(5-) -> proton + hydrogenphosphate + Diphosphate in the cytoplasm. Inorganic Triphosphatase (EC 3.6.1.25), no gene assigned.

Lipopolysaccharide biosynthesis
- dTDP-4-dehydro-6-deoxy-L-mannose(2-) + proton + Nicotinamide adenine dinucleotide phosphate - reduced <-> dTDP-L-rhamnose + Nicotinamide adenine dinucleotide phosphate in the cytoplasm. dTDP-4-dehydrorhamnose reductase, reversible (EC 1.1.1.133), encoded by peg.1301.

ROS detoxification
- Hydrogen peroxide + Reduced thioredoxin -> 2 Water + Oxidized thioredoxin in the cytoplasm. hydrogen peroxide reductase (thioredoxin) (EC 1.11.1.7), encoded by peg.835.

Sulfur metabolism
- proton + Nicotinamide adenine dinucleotide phosphate - reduced + Oxidized thioredoxin <-> Nicotinamide adenine dinucleotide phosphate + Reduced thioredoxin in the cytoplasm. Thioredoxin reductase (EC 1.8.1.9), encoded by peg.342.

Pentose and glucuronate interconversions
- Water + 2 Nicotinamide adenine dinucleotide + UDPglucose <-> 3 proton + 2 Nicotinamide adenine dinucleotide - reduced + UDP-D-glucuronate in the cytoplasm. UDPglucoseNAD+ oxidoreductase (EC 1.1.1.22), encoded by (peg.1602 and peg.1603) or peg.1300.